Pathway: Tyrosine metabolism - Alistipes finegoldii
KEGG pathway afd00350
Organism: Alistipes finegoldii (Prokaryotes > Bacteria > Bacteroidota > Alistipes)
Projected from a reference pathway through KEGG orthologs, so not all of it need apply to this organism.
Class: Metabolism > Amino acid metabolism

Reactions
L-Tyrosine <=> 3-(4-Hydroxyphenyl)pyruvate. L-Tyrosine + 2-Oxoglutarate <=> 3-(4-Hydroxyphenyl)pyruvate + L-Glutamate (R00734, EC 2.6.1.1, 2.6.1.9). Catalysed by aspartate aminotransferase: Alfi_2055; histidinol-phosphate aminotransferase: Alfi_2980.
